Oxidative phosphorylation in Microbacterium thalassium

Class: Energy metabolism. Proteins placed by automatic annotation (unreviewed entries).

Member: cytochrome-c oxidase (EC 7.1.1.9). Genes: HD594_002012 (A0A7X0KV43)
  4 Fe(II)-[cytochrome c] + O2 + 8 H(+)(in) = 4 Fe(III)-[cytochrome c] + 2 H2O + 4 H(+)(out) [RHEA:11436]
